Organism: Homo sapiens

Components:
1. CADPS2 (Calcium-dependent secretion activator 2, UniProt Q86UW7)
2. SAXO5 (Stabilizer of axonemal microtubules 5, UniProt Q8NA69)
3. ANKFY1 (Ankyrin repeat and FYVE domain-containing protein 1, UniProt Q9P2R3)

hu.MAP: huMAP3_02060.1
Evidence: machine learning method evidence used in automatic assertion (ECO:0008004)

Complex: Predicted complex ANKFY1-CADPS2-SAXO5
Complex Portal accession: CPX-11993